Organism: Actinidia rufa. Proteins placed by automatic annotation (unreviewed entries).

Sub-pathway: protoheme from protoporphyrin-IX
Step 1 of 1: protoporphyrin ferrochelatase (EC 4.98.1.1). Genes: Acr_05g0000830 (A0A7J0EJ01), Acr_20g0003550 (A0A7J0GCM5), Acr_25g0006430 (A0A7J0H0C3), Acr_27g0004660 (A0A7J0H6J8)
  heme b + 2 H(+) = protoporphyrin IX + Fe(2+) [RHEA:22584]

Pathway: protoheme biosynthesis (porphyrin-containing compound metabolism) in Actinidia rufa.
